NAD(+) biosynthesis in Nonomuraea muscovyensis

Class: Cofactor biosynthesis. Proteins placed by automatic annotation (unreviewed entries).

Sub-pathway: iminoaspartate from L-aspartate (oxidase route)
Step 1 of 1: L-aspartate oxidase (EC 1.4.3.16); nicotinate-nucleotide diphosphorylase (carboxylating) (EC 2.4.2.19). Genes: FHU36_002243 (A0A7X0C2Z2)
  L-aspartate + O2 = iminosuccinate + H2O2 [RHEA:25876]
  nicotinate beta-D-ribonucleotide + CO2 + diphosphate = quinolinate + 5-phospho-alpha-D-ribose 1-diphosphate + 2 H(+) [RHEA:12733]

Sub-pathway: nicotinate D-ribonucleotide from nicotinate
Step 1 of 1: nicotinate phosphoribosyltransferase (EC 6.3.4.21). Genes: FHU36_008565 (A0A7X0CBU3)
  5-phospho-alpha-D-ribose 1-diphosphate + nicotinate + ATP + H2O = nicotinate beta-D-ribonucleotide + ADP + phosphate + diphosphate [RHEA:36163]

Sub-pathway: deamido-NAD(+) from nicotinate D-ribonucleotide
Step 1 of 1: nicotinate-nucleotide adenylyltransferase (EC 2.7.7.18). Genes: nadD (FHU36_006242, A0A7X0EZ10)
  nicotinate beta-D-ribonucleotide + ATP + H(+) = deamido-NAD(+) + diphosphate [RHEA:22860]

Sub-pathway: NAD(+) from deamido-NAD(+) (L-Gln route)
Step 1 of 1: NAD(+) synthase (glutamine-hydrolyzing) (EC 6.3.5.1). Genes: nadE (FHU36_005439, A0A7X0C5H0), nadE (FHU36_000732, A0A7X0EUA5)
  deamido-NAD(+) + L-glutamine + ATP + H2O = L-glutamate + AMP + diphosphate + NAD(+) + H(+) [RHEA:24384]

Sub-pathway: quinolinate from L-kynurenine
Step 2 of 3: kynureninase (EC 3.7.1.3). Genes: kynU (FHU36_002201, A0A7X0EVB9)
  3-hydroxy-L-kynurenine + H2O = 3-hydroxyanthranilate + L-alanine + H(+) [RHEA:25143]
  L-kynurenine + H2O = anthranilate + L-alanine + H(+) [RHEA:16813]
Step 3 of 3: 3-hydroxyanthranilate 3,4-dioxygenase (EC 1.13.11.6). Genes: nbaC (FHU36_000073, A0A7X0EVT3)
  3-hydroxyanthranilate + O2 = (2Z,4Z)-2-amino-3-carboxymuconate 6-semialdehyde [RHEA:17953]

Sub-pathway: quinolinate from iminoaspartate
Step 1 of 1: quinolinate synthase (EC 2.5.1.72). Genes: nadA (FHU36_000663, A0A7X0BWE0)
  iminosuccinate + dihydroxyacetone phosphate = quinolinate + phosphate + 2 H2O + H(+) [RHEA:25888]
